EMBL GEMs Anaerosporomusa subterranea RU4: TCA cycle
Organism: Anaerosporomusa subterranea RU4
3 reactions and 4 genes.
The model file names no subsystems; reactions are grouped by the subsystem or pathway that their identifiers have in BiGG, VMH, KEGG or MetaCyc, so a group may be only a fragment of its pathway.

1. 2-oxoglutarate synthase (rev), EC 1.2.7.3
   2-Oxoglutarate + CoA + H+ + Oxidized ferredoxin -> CO2 + Succinyl-CoA + Reduced ferredoxin  (cytosol)
   Genes: WP_066239530.1 and WP_066242993.1

2. Pyruvate carboxylase, EC 6.4.1.1
   ATP + Bicarbonate + Pyruvate -> ADP + H+ + Oxaloacetate + Phosphate  (cytosol)
   Genes: WP_066242930.1

3. Pyruvate dehydrogenase (dihydrolipoamide dehydrogenase) reversible, EC 1.8.1.4
   NAD+ + Dihydrolipoamide -> H+ + NADH + Lipoamide  (cytosol)
   Genes: WP_066243778.1

Genes: WP_066239530.1, WP_066242993.1, WP_066242930.1, WP_066243778.1